Pentose and glucuronate interconversions in Actibacterium sp. EMB200-NS6
Subsystem of KBase model GCF_001305615.1, a genome-scale metabolic model of Actibacterium sp. EMB200-NS6. It holds 3 reactions and 4 genes.
The model file names no subsystems; reactions are grouped by the subsystem or pathway that their identifiers have in BiGG, VMH, KEGG or MetaCyc, so a group may be only a fragment of its pathway.

1. UTP:alpha-D-glucose-1-phosphate uridylyltransferase (rxn00213_c0), EC 2.7.7.9
   UTP + Glucose-1-phosphate ⇌ PPi + UDP-glucose  (cytosol)
   Genes: TQ29_RS00470

2. 2,5-dioxopentanoate:NADP+ 5-oxidoreductase (rxn00196_c0), EC 1.2.1.26, 1.2.1.3
   H2O + NADP + 2,5-Dioxopentanoate → NADPH + 2-Oxoglutarate + 2 H+  (cytosol)
   Genes: TQ29_RS18775 and TQ29_RS18880

3. L-Arabitol:NADP+ 1-oxidoreductase (rxn01291_c0), EC 1.1.1.21
   NADP + L-Lyxitol ⇌ NADPH + H+ + L-Arabinose  (cytosol)
   Genes: TQ29_RS15655

Genes: TQ29_RS00470, TQ29_RS18775, TQ29_RS18880, TQ29_RS15655